Carbon fixation pathways in prokaryotes - Alloalcanivorax xenomutans
KEGG pathway axe00720
Organism: Alloalcanivorax xenomutans (Prokaryotes > Bacteria > other Gammaproteobacteria > Alloalcanivorax)
Genes are placed on KEGG's reference pathway by orthology. The organism may not use every step.
Class: Metabolism > Energy metabolism

Carbon fixation is an important pathway for autotrophs living in various environments. Plants and cyanobacteria fix CO2 as organic compounds using solar energy mainly by the reductive pentose phosphate cycle (also called Calvin cycle, Calvin-Benson cycle, or Calvin-Benson-Bassham cycle). There are, at least, five additional carbon fixation pathways known to exist in autotrophic bacteria and archaea, which differ in reducing compounds, energy source, and oxygen sensitivity of enzymes. (i) The reductive citric acid cycle (Arnon-Buchanan cycle) is found in microaerophiles and anaerobes, such as green sulfur bacteria. In one complete turn of this cycle, four molecules of CO2 are fixed by the enzymes that are sensitive to oxygen, resulting in the production of one molecule of oxaloacetate, which is itself an intermediate of the cycle. (ii) The reductive acetyl-CoA pathway (Wood-Ljungdahl pathway) is found in strictly anaerobic bacteria and archaea (Proteobacteria, Planctomycetes, Spirochaetes, and Euryarchaeota), some of which are methane-forming. A bifunctional enzyme, carbon monoxide dehydrogenase/acetyl-CoA synthase, catalyzes the reactions from CO2 to CO and from CO2 to a methyl group, and then to generate acetyl-CoA. (iii) The 3-hydroxypropionate bicycle is found in some green non-sulphur bacteria of the family Chloroflexaceae. In one complete turn of this bicycle, three molecules of bicarbonate are converted into one molecule of pyruvate. In addition, this bicycle provides the secondary benefit of useful intermediates for biosynthesis: acetyl-CoA, glyoxylate, and succinyl-CoA. (iv) The hydroxypropionate-hydroxybutyrate cycle is found in aerobic Crenarchaeota, Acidianus, Metallosphaera, and Sulfolobales. Some of the intermediates and the carboxylation reactions are the same as in the 3-hydroxypropionate bicycle. One complete turn of this cycle generates two molecules of acetyl-CoA, one of which is reutilized in the the cycle and the other is removed for cell material biosynthesis. (v) The dicarboxylate-hydroxybutyrate cycle was named after its intermediates: succinate (a kind of dicarboxylate) and hydroxybutyrate. This cycle has been found only in Ignicoccus hospitals, a strictly anaerobic hyperthermophilic archaea. Recent genome study suggests that this cycle may exist in Desulfurococcales (to which Ignicoccus belongs) and Thermoproteales (a taxon close to the origin of archaea). The first half of the cycle, from acetyl-CoA to succinate-CoA, corresponds to the reductive citric acid cycle and the latter half of the cycle, from succinate-CoA to two molecules of acetyl-CoA, corresponds to the hydroxypropionate-hydroxybutyrate cycle.

Reductive citrate cycle (Arnon-Buchanan cycle) (module M00173, partly present):
Step 1: Acetyl-CoA => Pyruvate. Reaction R01196 or R10866. No gene is listed for this step.
Step 2: Pyruvate => Phosphoenolpyruvate. ATP + Pyruvate + H2O <=> AMP + Phosphoenolpyruvate + Orthophosphate (R00199, EC 2.7.9.2). Catalysed by pyruvate, water dikinase: P40_11300.
Step 3: Phosphoenolpyruvate => Oxaloacetate. Orthophosphate + Oxaloacetate <=> H2O + Phosphoenolpyruvate + CO2 (R00345, EC 4.1.1.31). Catalysed by phosphoenolpyruvate carboxylase: P40_15665.
Step 4: Oxaloacetate => (S)-Malate. (S)-Malate + NAD+ <=> Oxaloacetate + NADH + H+ (R00342, EC 1.1.1.37). Catalysed by malate dehydrogenase: P40_11820.
Step 5: (S)-Malate <=> Fumarate. (S)-Malate <=> Fumarate + H2O (R01082, EC 4.2.1.2). Catalysed by fumarate hydratase, class I: P40_12455; fumarate hydratase, class II: aspA (P40_21670).
Step 6: Fumarate <=> Succinate. Quinone + Succinate <=> Hydroquinone + Fumarate (R02164, EC 1.3.5.1). Catalysed by succinate dehydrogenase flavoprotein subunit: sdhA (P40_12980); succinate dehydrogenase iron-sulfur subunit: sdhB (P40_06075), sdhB (P40_12975); succinate dehydrogenase cytochrome b subunit: P40_12990; succinate dehydrogenase membrane anchor subunit: P40_12985.
Step 7: Succinate => Succinyl-CoA. ATP + Succinate + CoA <=> ADP + Orthophosphate + Succinyl-CoA (R00405, EC 6.2.1.5). Catalysed by succinyl-CoA synthetase alpha subunit: P40_12950; succinyl-CoA synthetase beta subunit: sucC (P40_12955).
Step 8: Succinyl-CoA => 2-Oxoglutarate. Reaction R01197. No gene is listed for this step.
Step 9: 2-Oxoglutarate => Isocitrate. Isocitrate + NADP+ <=> 2-Oxoglutarate + CO2 + NADPH + H+ (R00267, EC 1.1.1.42). Catalysed by isocitrate dehydrogenase: P40_09425.
Step 10: Isocitrate => cis-Aconitate. Isocitrate <=> cis-Aconitate + H2O (R01900, EC 4.2.1.3). Catalysed by aconitate hydratase: P40_15475; aconitate hydratase 2 / 2-methylisocitrate dehydratase: P40_11540.
Step 11: cis-Aconitate => Citrate. Citrate <=> cis-Aconitate + H2O (R01325, EC 4.2.1.3). Catalysed by aconitate hydratase: P40_15475; aconitate hydratase 2 / 2-methylisocitrate dehydratase: P40_11540.
Step 12: Citrate => (3S)-Citryl-CoA. Reaction R01322. No gene is listed for this step.
Step 13: (3S)-Citryl-CoA => Oxaloacetate + Acetyl-CoA. Reaction R00354. No gene is listed for this step.

Further reactions:
  Acetyl-CoA => Malonyl-CoA. ATP + Acetyl-CoA + HCO3- <=> ADP + Orthophosphate + Malonyl-CoA (R00742, EC 6.4.1.2). Catalysed by acetyl-CoA carboxylase, biotin carboxylase subunit: P40_04855; acetyl-CoA carboxylase carboxyl transferase subunit alpha: P40_09235; acetyl-CoA carboxylase carboxyl transferase subunit beta: P40_12770; acetyl-CoA carboxylase biotin carboxyl carrier protein: P40_04860.
  3-Methylfumaryl-CoA => (3S)-Citramalyl-CoA. 3-Methylfumaryl-CoA + H2O <=> (3S)-Citramalyl-CoA (R09282, EC 4.2.1.153). Catalysed by 3-methylfumaryl-CoA hydratase: P40_00850.
  Acetoacetyl-CoA => Acetyl-CoA. 2 Acetyl-CoA <=> CoA + Acetoacetyl-CoA (R00238, EC 2.3.1.9). Catalysed by acetyl-CoA C-acetyltransferase: P40_03155, P40_03285, P40_06790, P40_07600, P40_09895, P40_13530, P40_14110, P40_15820, P40_18585, P40_20480.
  10-Formyltetrahydrofolate => 5,10-Methenyltetrahydrofolate. 5,10-Methenyltetrahydrofolate + H2O <=> 10-Formyltetrahydrofolate + H+ (R01655, EC 3.5.4.9). Catalysed by methylenetetrahydrofolate dehydrogenase (NADP+) / methenyltetrahydrofolate cyclohydrolase: P40_11470.
  5,10-Methenyltetrahydrofolate => 5,10-Methylenetetrahydrofolate. 5,10-Methylenetetrahydrofolate + NADP+ <=> 5,10-Methenyltetrahydrofolate + NADPH (R01220, EC 1.5.1.5). Catalysed by methylenetetrahydrofolate dehydrogenase (NADP+) / methenyltetrahydrofolate cyclohydrolase: P40_11470.
  5,10-Methylenetetrahydrofolate => 5-Methyltetrahydrofolate. 5-Methyltetrahydrofolate + NAD+ <=> 5,10-Methylenetetrahydrofolate + NADH + H+ (R07168, EC 1.5.1.54). Catalysed by methylenetetrahydrofolate reductase (NADH): P40_01250.
  Acetate => Acetyl-CoA. ATP + Acetate + CoA <=> AMP + Diphosphate + Acetyl-CoA (R00235, EC 6.2.1.1). Catalysed by acetyl-CoA synthetase: P40_02460, P40_18560.
